Isopentenyl diphosphate biosynthesis via DXP pathway in Prevotella veroralis F0319

Class: Isoprenoid biosynthesis. Proteins placed by automatic annotation (unreviewed entries).

Sub-pathway: isopentenyl diphosphate from 1-deoxy-D-xylulose 5-phosphate
Step 1 of 6: 1-deoxy-D-xylulose-5-phosphate reductoisomerase (EC 1.1.1.267). Genes: dxr (HMPREF0973_01129, C9MNE2)
  2-C-methyl-D-erythritol 4-phosphate + NADP(+) = 1-deoxy-D-xylulose 5-phosphate + NADPH + H(+) [RHEA:13717]
Step 2 of 6: 2-C-methyl-D-erythritol 4-phosphate cytidylyltransferase (EC 2.7.7.60). Genes: ispD (HMPREF0973_01234, C9MNP6)
  2-C-methyl-D-erythritol 4-phosphate + CTP + H(+) = 4-CDP-2-C-methyl-D-erythritol + diphosphate [RHEA:13429]
Step 3 of 6: 4-(cytidine 5'-diphospho)-2-C-methyl-D-erythritol kinase (EC 2.7.1.148). Genes: ispE (HMPREF0973_01915, C9MQL4)
  4-CDP-2-C-methyl-D-erythritol + ATP = 4-CDP-2-C-methyl-D-erythritol 2-phosphate + ADP + H(+) [RHEA:18437]
Step 4 of 6: 2-C-methyl-D-erythritol 2,4-cyclodiphosphate synthase (EC 4.6.1.12). Genes: ispF (HMPREF0973_01249, C9MNR1)
  4-CDP-2-C-methyl-D-erythritol 2-phosphate = 2-C-methyl-D-erythritol 2,4-cyclic diphosphate + CMP [RHEA:23864]
Step 5 of 6: (E)-4-hydroxy-3-methylbut-2-enyl-diphosphate synthase (flavodoxin) (EC 1.17.7.3). Genes: ispG (HMPREF0973_01406, C9MP68)
  (2E)-4-hydroxy-3-methylbut-2-enyl diphosphate + oxidized [flavodoxin] + H2O + 2 H(+) = 2-C-methyl-D-erythritol 2,4-cyclic diphosphate + reduced [flavodoxin] [RHEA:43604]
Step 6 of 6: 4-hydroxy-3-methylbut-2-enyl diphosphate reductase (EC 1.17.7.4). Genes: ispH (HMPREF0973_01054, C9MN69)
  dimethylallyl diphosphate + 2 oxidized [2Fe-2S]-[ferredoxin] + H2O = (2E)-4-hydroxy-3-methylbut-2-enyl diphosphate + 2 reduced [2Fe-2S]-[ferredoxin] + 2 H(+) [RHEA:24825]
  isopentenyl diphosphate + 2 oxidized [2Fe-2S]-[ferredoxin] + H2O = (2E)-4-hydroxy-3-methylbut-2-enyl diphosphate + 2 reduced [2Fe-2S]-[ferredoxin] + 2 H(+) [RHEA:24488]
